Heparin biosynthesis in Castor canadensis

Class: Glycan metabolism. Proteins placed by automatic annotation (unreviewed entries).

Other members. Genes: Ndst4 (A0A8B7WGL8), Glce (A0AC58LL60)
